A KEGG organism pathway
Organism: Trachymyrmex cornetzi (Eukaryotes > Animals > Insects > Hymenoptera)
Derived from the reference map by orthology, which does not show that the pathway is active here.
Only part of this genome's gene assignments is listed here.

Interactions and regulation (reference wiring, genes placed by orthology):
* arm is linked to alpha-Cat (relation type not given).
* Src64B activates Fak.
* Pi3K21B/Pi3K92E activates 108758066 [CDC42].
* 108758066 [CDC42] activates 108769803 [WASL].
* 108769803 [WASL] activates Arp2 group (Arp2, Arp3, Arpc5, Arpc4, Arpc3A, Arpc1, Arpc2).
* Crk activates mbc.
* Ilk phosphorylates Pax.
* Ced-12 activates mbc.

Genes:
* Pi3K92E (108761643): phosphatidylinositol-4,5-bisphosphate 3-kinase catalytic subunit alpha/beta/delta [K00922; EC 2.7.1.153]
* shi (108766429): dynamin 1/3 [K01528; EC 3.6.5.5]
* arm (108764202): catenin beta 1 [K02105]
* Pi3K21B (108770452): phosphoinositide-3-kinase regulatory subunit alpha/beta/delta [K02649]
* 108758066: cdc42 homolog [K04393]
* Crk (108759977): C-crk adapter molecule crk [K04438]
* Rho1 (108758056): Ras homolog gene family, member A [K04513]
* Chc (108759330): clathrin heavy chain [K04646]
* Cbl (108758192): E3 ubiquitin-protein ligase CBL [K04707; EC 2.3.2.27]
* alpha-Cat (108769040): catenin alpha [K05691]
* Vinc (108759140): vinculin [K05700]
* Src64B (108760938): tyrosine-protein kinase Src [K05704; EC 2.7.10.2]
* Fak (108767451): focal adhesion kinase 1 [K05725; EC 2.7.10.2]
* Arpc5 (108760401): actin related protein 2/3 complex, subunit 5 [K05754]
* Arpc4 (108763963): actin related protein 2/3 complex, subunit 4 [K05755]
* Arpc3A (108758179): actin related protein 2/3 complex, subunit 3 [K05756]
* Arpc1 (108767007): actin related protein 2/3 complex, subunit 1A/1B [K05757]
* Arpc2 (108770019): actin related protein 2/3 complex, subunit 2 [K05758]
* Pax (108757793): paxillin [K05760]
* Ilk (108763201): integrin-linked kinase [K06272; EC 2.7.11.1]
* Shc (108767244): SHC-transforming protein 1 [K06279]
* Ced-12 (108762835): engulfment and cell motility protein 1 [K12366]
* mbc (108769961): dedicator of cytokinesis protein 1 [K13708]
* PolZ2 (108760534): mitotic spindle assembly checkpoint protein MAD2B [K13728]
* Septin2 (108760578): septin 6/8/11 [K16939]
* Septin1 (108764549): septin 2 [K16942]
* Arp2 (108763412): actin-related protein 2 [K17260]
* Arp3 (108764753): actin-related protein 3 [K18584]
* 108769803: neural Wiskott-Aldrich syndrome protein [K23612]

This pathway is Bacterial invasion of epithelial cells - Trachymyrmex cornetzi.
KEGG pathway tcz05100
Class: Human Diseases > Infectious disease: bacterial

Many pathogenic bacteria can invade phagocytic and non-phagocytic cells and colonize them intracellularly, then become disseminated to other cells. Invasive bacteria induce their own uptake by non-phagocytic host cells (e.g. epithelial cells) using two mechanisms referred to as zipper model and trigger model. Listeria, Staphylococcus, Streptococcus, and Yersinia are examples of bacteria that enter using the zipper model. These bacteria express proteins on their surfaces that interact with cellular receptors, initiating signalling cascades that result in close apposition of the cellular membrane around the entering bacteria. Shigella and Salmonella are the examples of bacteria entering cells using the trigger model. These bacteria use type III secretion systems to inject protein effectors that interact with the actin cytoskeleton.
